Clusters of the STRING functional association network
Organism: Parageobacillus thermoglucosidasius

Glycine catabolic process: gcvH, glyA, gcvPB, gcvPA, gcvT
Mixed, incl. GMP metabolic process, and AMP metabolic process: ALF08610.1, guaB, purA, pyrG, guaA, ALF09368.1, gmk, ALF10717.1, ALF11060.1, xpt, apt
Ribosome: ALF08946.1, rplM, rplQ, rpsK, rpsM, rpmJ, secY, rplO, rpmD, rpsE, rplR, rplF, rpsH, rpsN, rplE, rplX, rplN, rpsQ, rpmC, rplP, rpsC, rplV, rpsS, rplB, rplW, rplD, rplC, rpsJ, fusA, rpsG, rpsL, rplL, rplJ, rplA, rplK, rpsF, rpsR, rplI, rpsP, rpsB, rpsO, rpmA, rplU, rpsD
AMP metabolic process, and 5-Nucleotidase/apyrase: ALF08610.1, purA, ALF09368.1, gmk, ALF10717.1, apt
Ribosome: ALF08946.1, rplM, rplQ, rpsK, rpsM, secY, rplO, rpmD, rpsE, rplR, rplF, rpsH, rpsN, rplE, rplX, rplN, rpsQ, rpmC, rplP, rpsC, rplV, rpsS, rplB, rplW, rplD, rplC, rpsJ, fusA, rpsG, rpsL, rplL, rplJ, rplA, rplK, rpsF, rpsP, rpsB, rpsO, rpsD
Pyrimidine biosynthesis, and beta-Alanine metabolism: ALF08561.1, carA, carB, pyrR, ALF10081.1, pyrB, pyrC, carA-2, carB-2, pyrK, pyrD, pyrF, pyrE, ALF10333.1, ALF12044.1, ALF10334.1, ALF10335.1, hyuA, ALF10426.1, ALF12076.1
Pyrimidine biosynthesis: carA, carB, pyrB, pyrC, carA-2, carB-2, pyrK, pyrD, pyrF, pyrE
Ribosome: rplM, rpsK, rpsM, secY, rplO, rpmD, rpsE, rplR, rplF, rpsH, rpsN, rplE, rplX, rplN, rpsQ, rpmC, rplP, rpsC, rplV, rpsS, rplB, rplW, rplD, rplC, rpsJ, fusA, rpsG, rpsL, rplL, rplJ, rplA, rplK, rpsB, rpsD
De novo UMP biosynthetic process: pyrC, pyrK, pyrD, pyrF, pyrE
Carbamoyl-phosphate synthase (glutamine-hydrolyzing) activity: carA, carB, pyrB, carA-2, carB-2
Ribosome: rplM, rpsK, rpsM, secY, rplO, rpmD, rpsE, rplR, rplF, rpsH, rpsN, rplE, rplX, rplN, rpsQ, rpmC, rplP, rpsC, rplV, rpsS, rplB, rplW, rplD, rplC, rpsJ, rpsG, rpsL, rpsB, rpsD
Dihydroorotate dehydrogenase, and Allantoin metabolic process: ALF12044.1, ALF10334.1, ALF10335.1, hyuA, ALF10426.1
Pyrimidine metabolism, and Deoxyribonucleotide catabolic process: tmk, tdk, upp, thyA, ALF10704.1, deoD, deoA, ALF11416.1, deoB, cdd, deoC, ALF11584.1, udk, ALF11692.1
Pyrimidine nucleoside metabolic process, and Phosphorylase superfamily: deoD, deoA, ALF11416.1, deoB, cdd, deoC
rRNA-binding: rpsK, rpsM, rpsH, rpsN, rplE, rplN, rpsQ, rplP, rpsC, rpsS, rplB, rplD, rpsJ, rpsG, rpsL, rpsB, rpsD
Small ribosomal subunit, and rRNA-binding: rpsK, rpsM, rpsH, rpsN, rpsQ, rplD, rpsJ, rpsG, rpsL, rpsB, rpsD
Mixed, incl. dTTP biosynthetic process, and Glycine biosynthetic process: tmk, tdk, thyA, ALF10704.1, ALF11584.1, ALF11692.1
Mixed, incl. Small ribosomal subunit, and Ribosomal protein S13-like, H2TH: rpsK, rpsM, rpsH, rplD, rpsB, rpsD
Nicotinate and nicotinamide metabolism, and Queuosine biosynthesis: ppnK, queC, ALF09955.1, queE, queF, cobB, ALF10644.1, ALF10645.1, ALF10646.1, cobB-2, tgt, queA, ALF11646.1, ruvB, ruvA, ALF11650.1, nadE, ALF11652.1, ALF11653.1, nadA, ALF11655.1, ALF11656.1, ALF11658.1, ppnK-2
Nicotinamide nucleotide biosynthetic process, and Sir2 family: ppnK, cobB, ALF10644.1, ALF10645.1, ALF10646.1, cobB-2, ALF11650.1, nadE, ALF11652.1, ALF11653.1, nadA, ALF11655.1, ALF11656.1, ALF11658.1, ppnK-2
NAD kinase, and Sir2 family: ppnK, cobB, cobB-2, nadE, ppnK-2
Mixed, incl. Quinolinate metabolic process, and ATPase binding: ALF11652.1, ALF11653.1, nadA, ALF11655.1, ALF11656.1, ALF11658.1
Holliday junction helicase complex, and Queuosine biosynthesis: tgt, queA, ALF11646.1, ruvB, ruvA
Mixed, incl. Glycerophospholipid metabolism, and ABC transporter, permease: ALF08596.1, ALF11962.1, cls, ALF09840.1, ALF10199.1, ALF10200.1, ALF10202.1, spoVFB, ALF10208.1, ALF10211.1, yufO, yufP, ALF10214.1, fabG, ALF10218.1, ALF10219.1, ALF10220.1, pgsA, cinA, ALF12054.1, ALF10784.1, psd, ALF11595.1
Mixed, incl. CDP-alcohol phosphatidyltransferase, and ABC transporter, permease: ALF11962.1, ALF10199.1, ALF10200.1, ALF10202.1, spoVFB, ALF10208.1, ALF10211.1, yufO, yufP, ALF10214.1, fabG, ALF10218.1, ALF10219.1, ALF10220.1, pgsA, cinA
Mixed, incl. CDP-alcohol phosphatidyltransferase, and ABC transporter, permease: ALF11962.1, ALF10211.1, yufO, yufP, ALF10214.1, fabG, ALF10218.1, ALF10219.1, ALF10220.1, pgsA, cinA
CDP-alcohol phosphatidyltransferase, and MoaB/Mog domain: ALF11962.1, ALF10219.1, ALF10220.1, pgsA, cinA
Mixed, incl. Peptidase M16, N-terminal, and Flavoprotein: ALF10199.1, ALF10200.1, ALF10202.1, spoVFB, ALF10208.1
Mixed, incl. Cardiolipin synthase, and acyl-CoA hydrolase activity: ALF08596.1, cls, ALF09840.1, ALF12054.1, ALF10784.1, psd, ALF11595.1
Mixed, incl. Pantothenate biosynthesis, and Glycoside metabolic process: bshB2, ALF09519.1, ALF09676.1, ALF09679.1, ALF10051.1, bshC, ALF10283.1, ALF10439.1, ALF10687.1, panD, panC, panB, birA, cca, ALF11289.1, ALF11290.1, mgsA, ALF11293.1, ALF11294.1, ALF11444.1
Mixed, incl. Pantothenate biosynthesis, and GlcNAc-PI de-N-acetylase: ALF09676.1, ALF10051.1, panD, panC, panB, birA, cca, ALF11289.1, ALF11290.1, mgsA, ALF11293.1, ALF11294.1
Mixed, incl. GlcNAc-PI de-N-acetylase, and RNA adenylyltransferase activity: birA, cca, ALF11289.1, ALF11290.1, mgsA
Pantothenate biosynthesis: ALF09676.1, ALF10051.1, panD, panC, panB
Small ribosomal subunit, and Ribosome: rpsN, rpsQ, rpsJ, rpsG, rpsL
Glycoside metabolic process, and Disulphide isomerase: bshB2, ALF09519.1, bshC, ALF10283.1, ALF11444.1
Mixed, incl. Iron-sulfur cluster assembly, and Sulfur relay system: sufA, ALF08590.1, ALF08613.1, ALF08614.1, ALF08615.1, ALF08616.1, sufC, ALF08618.1, ALF08619.1, ALF08943.1, ALF09654.1, ALF09787.1, ALF09789.1, ALF10494.1, ALF10786.1, ALF10789.1, ALF11518.1, greA, yrrO, yrrN, ALF11615.1, yrzB, yrrK, yrzL, ALF11621.1, ALF11622.1, ALF11623.1, recD2, ALF11625.1, mnmA, ALF11627.1, cymR, ALF11629.1, ALF11630.1, ALF11657.1, thiI, ALF11823.1, mnmA_1, ALF11929.1
Iron-sulfur cluster assembly, and Sulfur relay system: sufA, ALF08590.1, ALF08613.1, ALF08614.1, ALF08615.1, ALF08616.1, sufC, ALF08618.1, ALF08619.1, ALF08943.1, ALF09654.1, ALF09787.1, ALF09789.1, ALF10494.1, ALF10786.1, ALF10789.1, ALF11518.1, mnmA, ALF11627.1, ALF11657.1, thiI, ALF11823.1, mnmA_1, ALF11929.1
Iron-sulfur cluster assembly, and Aminotransferase class V domain: sufA, ALF08590.1, ALF08613.1, ALF08614.1, ALF08615.1, ALF08616.1, sufC, ALF08618.1, ALF08619.1, ALF08943.1, ALF09787.1, ALF10786.1, ALF11518.1
SUF system FeS cluster assembly, SufBD, and Aminotransferase class-V, pyridoxal-phosphate binding site: ALF08613.1, ALF08614.1, ALF08615.1, ALF08616.1, sufC
Sulfur relay system, and Transcription regulator Rrf2: ALF09654.1, ALF09789.1, ALF10494.1, ALF10789.1, mnmA, ALF11627.1, ALF11657.1, thiI, ALF11823.1, mnmA_1, ALF11929.1
